# beta-Alanine metabolism - Coxiella burnetii RSA 331
KEGG pathway cbs00410
Organism: Coxiella burnetii RSA 331 (Prokaryotes > Bacteria > other Gammaproteobacteria > Coxiella)
Projected from a reference pathway through KEGG orthologs, so not all of it need apply to this organism.
Class: Metabolism > Metabolism of other amino acids

Reactions
- Propenoyl-CoA <=> 3-Hydroxypropionyl-CoA. 3-Hydroxypropionyl-CoA <=> Propenoyl-CoA + H2O (R03045, EC 4.2.1.17). Catalysed by 3-hydroxyacyl-CoA dehydrogenase / enoyl-CoA hydratase / 3-hydroxybutyryl-CoA epimerase: COXBURSA331_A0690.
- beta-Alanine => Pantothenate. ATP + (R)-Pantoate + beta-Alanine <=> AMP + Diphosphate + Pantothenate (R02473, EC 6.3.2.1). Catalysed by pantoate--beta-alanine ligase: panC (COXBURSA331_A0530).
- L-Aspartate => beta-Alanine. L-Aspartate <=> beta-Alanine + CO2 (R00489, EC 4.1.1.11). Catalysed by aspartate 1-decarboxylase: panD (COXBURSA331_A0529).

Compounds on the reference map, across all species
Acetyl-CoA; L-Aspartate; Malonyl-CoA; beta-Alanine; Propanoyl-CoA; Uracil; L-Histidine; 3-Oxopropanoate; Spermidine; 4-Aminobutanoate; Malonate; Carnosine; 5,6-Dihydrouracil; 4-Aminobutyraldehyde; Spermine; Propynoate; Pantothenate; Propenoyl-CoA; 1,3-Diaminopropane; 3-Hydroxypropanoate; N-Acetyl-beta-alanine; beta-Alanyl-N(pi)-methyl-L-histidine; beta-Alanyl-CoA; 3-Ureidopropionate; D-4'-Phosphopantothenate; Quinolinate; beta-Alanyl-L-arginine; beta-Alanyl-L-lysine; 3-Aminopropanal; 3-Hydroxypropionyl-CoA; beta-Nitropropanoate; 3-Aminopropiononitrile
